MapMan bin: Protein modification > phosphorylation > TKL protein kinase superfamily > protein kinase (LRR-IV)
Species: Magnolia biondii
Database: MapMan bin assignment (PLAZA 5.0)
Identifier: 18.4.1.4
Parent bin: Protein modification > phosphorylation > TKL protein kinase superfamily

Genes assigned to this bin (2):
- MBI04_g30222_MAGBIO
- MBI12_g34005_MAGBIO
